A KEGG organism pathway
Organism: Stanieria sp. NIES-3757 (Prokaryotes > Bacteria > Cyanobacteriota > Stanieria)
Derived from the reference map by orthology, which does not show that the pathway is active here.

Genes
* STA3757_01820: DNA mismatch repair protein MutS [K03555]
* STA3757_04520: MutS2 family protein [K07456]
* STA3757_45700: DNA mismatch repair protein MutL [K03572]
* STA3757_13430: UvrD/REP helicase [K03657; EC 5.6.2.4]
* STA3757_34730: ATP-dependent DNA helicase PcrA [K03657; EC 5.6.2.4]
* STA3757_12010: single-stranded-DNA-specific exonuclease RecJ [K07462; EC 3.1.-.-]
* STA3757_47150: single-stranded-DNA-specific exonuclease RecJ [K07462; EC 3.1.-.-]
* STA3757_05680: single-stranded DNA binding protein [K03111]
* STA3757_11410: DNA polymerase III, alpha subunit [K02337; EC 2.7.7.7]
* STA3757_21930: DNA-directed DNA polymerase [K02337; EC 2.7.7.7]
* STA3757_36340: DNA polymerase III, beta subunit [K02338; EC 2.7.7.7]
* dnaX (STA3757_21950): DNA polymerase III gamma/tau subunit [K02343; EC 2.7.7.7]
* STA3757_41660: DNA polymerase III, delta subunit [K02340; EC 2.7.7.7]
* STA3757_34630: DNA polymerase III, delta prime subunit [K02341; EC 2.7.7.7]
* STA3757_36850: DNA ligase, NAD-dependent [K01972; EC 6.5.1.2]
* STA3757_17160: site-specific DNA-methyltransferase [K06223; EC 2.1.1.72]

This pathway is Mismatch repair - Stanieria sp. NIES-3757.
KEGG pathway stan03430
Class: Genetic Information Processing > Replication and repair
